Organism: Bombyx mandarina. Proteins placed by automatic annotation (unreviewed entries).

Other members. Genes: LOC114250721 (A0A6J2KDX4)

Pathway: GMP biosynthesis (purine metabolism) in Bombyx mandarina.
